Inositol phosphate metabolism - Centruroides sculpturatus (bark scorpion)
KEGG pathway cscu00562
Organism: Centruroides sculpturatus (bark scorpion) (Eukaryotes > Animals > other Arthropods > Chelicerates)
The steps and any description are KEGG's general ones. This genome's genes are matched to them by orthology.
Class: Metabolism > Carbohydrate metabolism

Inositol phosphate metabolism, PI=> PIP2 => Ins(1,4,5)P3 => Ins(1,3,4,5)P4 (module M00130, complete in this genome)
(1) 1-Phosphatidyl-D-myo-inositol => 1-Phosphatidyl-1D-myo-inositol 4-phosphate. ATP + 1-Phosphatidyl-D-myo-inositol <=> ADP + 1-Phosphatidyl-1D-myo-inositol 4-phosphate (R03361, EC 2.7.1.67). Catalysed by phosphatidylinositol 4-kinase A: Pi4KIIIalpha (111623617); phosphatidylinositol 4-kinase type 2: 111622838, 111624395; phosphatidylinositol 4-kinase B: 111619028, 111639707.
(2) 1-Phosphatidyl-1D-myo-inositol 4-phosphate => 1-Phosphatidyl-D-myo-inositol 4,5-bisphosphate. ATP + 1-Phosphatidyl-1D-myo-inositol 4-phosphate <=> ADP + 1-Phosphatidyl-D-myo-inositol 4,5-bisphosphate (R03469, EC 2.7.1.68). Catalysed by 1-phosphatidylinositol-4-phosphate 5-kinase: 111622167.
(3) 1-Phosphatidyl-D-myo-inositol 4,5-bisphosphate => D-myo-Inositol 1,4,5-trisphosphate. 1-Phosphatidyl-D-myo-inositol 4,5-bisphosphate + H2O <=> D-myo-Inositol 1,4,5-trisphosphate + 1,2-Diacyl-sn-glycerol (R03435, EC 3.1.4.11). Catalysed by phosphatidylinositol phospholipase C, gamma-1: sl (111628132); phosphatidylinositol phospholipase C, delta: 111628530; phosphatidylinositol phospholipase C, beta: norpA (111617629), 111632403, 111634106, 111641962; phosphatidylinositol phospholipase C, epsilon: 111624609, 111634715.
(4) D-myo-Inositol 1,4,5-trisphosphate => 1D-myo-Inositol 1,3,4,5-tetrakisphosphate. ATP + D-myo-Inositol 1,4,5-trisphosphate <=> ADP + 1D-myo-Inositol 1,3,4,5-tetrakisphosphate (R03433, EC 2.7.1.127). Catalysed by 1D-myo-inositol-triphosphate 3-kinase: 111623336, 111624211, IP3K1 (111624314).

Inositol phosphate metabolism, Ins(1,3,4,5)P4 => Ins(1,3,4)P3 => myo-inositol (module M00131, partly present)
(1) 1D-myo-Inositol 1,3,4,5-tetrakisphosphate => 1D-myo-Inositol 1,3,4-trisphosphate. 1D-myo-Inositol 1,3,4,5-tetrakisphosphate + H2O <=> 1D-myo-Inositol 1,3,4-trisphosphate + Orthophosphate (R03430, EC 3.1.3.56). Catalysed by inositol polyphosphate 5-phosphatase INPP5A: 5PtaseI (111640456).
(2) 1D-myo-Inositol 1,3,4-trisphosphate => D-myo-Inositol 3,4-bisphosphate. 1D-myo-Inositol 1,3,4-trisphosphate + H2O <=> D-myo-Inositol 3,4-bisphosphate + Orthophosphate (R03427, EC 3.1.3.57). Catalysed by inositol polyphosphate 1-phosphatase: Ipp (111624569).
(3) D-myo-Inositol 3,4-bisphosphate => 1D-myo-Inositol 3-phosphate. Reaction R04372. No gene is listed for this step.
(4) 1D-myo-Inositol 3-phosphate => myo-Inositol. 1D-myo-Inositol 3-phosphate + H2O <=> myo-Inositol + Orthophosphate (R01187, EC 3.1.3.25). Catalysed by myo-inositol-1(or 4)-monophosphatase: 111636143.

Inositol phosphate metabolism, Ins(1,3,4)P3 => phytate (module M00132, partly present)
(1) 1D-myo-Inositol 1,3,4-trisphosphate => 1D-myo-Inositol 1,3,4,6-tetrakisphosphate. ATP + 1D-myo-Inositol 1,3,4-trisphosphate <=> ADP + 1D-myo-Inositol 1,3,4,6-tetrakisphosphate (R03429, EC 2.7.1.159). Catalysed by inositol-1,3,4-trisphosphate 5/6-kinase / inositol-tetrakisphosphate 1-kinase: 111635823.
(2) 1D-myo-Inositol 1,3,4,6-tetrakisphosphate => 1D-myo-Inositol 1,3,4,5,6-pentakisphosphate. ATP + 1D-myo-Inositol 1,3,4,6-tetrakisphosphate <=> ADP + 1D-myo-Inositol 1,3,4,5,6-pentakisphosphate (R03478, EC 2.7.1.140). Catalysed by inositol-polyphosphate multikinase: 111638123.
(3) 1D-myo-Inositol 1,3,4,5,6-pentakisphosphate => Phytic acid. Reaction R05202. No gene is listed for this step.

Further reactions
1-Phosphatidyl-D-myo-inositol => Inositol 1-phosphate. 1-Phosphatidyl-D-myo-inositol + H2O <=> Inositol 1-phosphate + 1,2-Diacyl-sn-glycerol (R03332, EC 3.1.4.11, 4.6.1.13). Catalysed by phosphatidylinositol phospholipase C, gamma-1: sl; 1-phosphatidylinositol phosphodiesterase: 111614402; phosphatidylinositol phospholipase C, delta: 111628530; phosphatidylinositol phospholipase C, beta: norpA, 111632403, 111634106, 111641962; phosphatidylinositol phospholipase C, epsilon: 111624609, 111634715.
Inositol 1-phosphate => myo-Inositol. Inositol 1-phosphate + H2O <=> myo-Inositol + Orthophosphate (R01185, EC 3.1.3.25). Catalysed by myo-inositol-1(or 4)-monophosphatase: 111636143.
myo-Inositol <=> 2,4,6/3,5-Pentahydroxycyclohexanone. myo-Inositol + NAD+ <=> 2,4,6/3,5-Pentahydroxycyclohexanone + NADH + H+ (R01183, EC 1.1.1.18). Catalysed by myo-inositol 2-dehydrogenase / D-chiro-inositol 1-dehydrogenase: 111637468.
3-Oxopropanoate => Acetyl-CoA. 3-Oxopropanoate + CoA + NAD+ <=> Acetyl-CoA + CO2 + NADH + H+ (R00705, EC 1.2.1.18, 1.2.1.27). Catalysed by malonate-semialdehyde dehydrogenase (acetylating) / methylmalonate-semialdehyde dehydrogenase: 111627466.
3-Oxopropanoate => Acetyl-CoA. 3-Oxopropanoate + CoA + NADP+ <=> Acetyl-CoA + CO2 + NADPH + H+ (R00706, EC 1.2.1.18). Catalysed by malonate-semialdehyde dehydrogenase (acetylating) / methylmalonate-semialdehyde dehydrogenase: 111627466.
Glycerone phosphate => D-Glyceraldehyde 3-phosphate. D-Glyceraldehyde 3-phosphate <=> Glycerone phosphate (R01015, EC 5.3.1.1). Catalysed by triosephosphate isomerase (TIM): 111627153, Tpi (111632138).
myo-Inositol => D-Glucuronate. myo-Inositol + Oxygen <=> D-Glucuronate + H2O (R01184, EC 1.13.99.1). Catalysed by inositol oxygenase: 111616730, 111631962, 111639424.
myo-Inositol => 1-Phosphatidyl-D-myo-inositol. CDP-diacylglycerol + myo-Inositol <=> CMP + 1-Phosphatidyl-D-myo-inositol (R01802, EC 2.7.8.11). Catalysed by CDP-diacylglycerol--inositol 3-phosphatidyltransferase: Pis (111637133).
1-Phosphatidyl-D-myo-inositol => 1-Phosphatidyl-1D-myo-inositol 3-phosphate. ATP + 1-Phosphatidyl-D-myo-inositol <=> ADP + 1-Phosphatidyl-1D-myo-inositol 3-phosphate (R03362, EC 2.7.1.137, 2.7.1.154). Catalysed by phosphatidylinositol 3-kinase: Pi3K59F (111636620); phosphatidylinositol-4-phosphate 3-kinase: Pi3K68D (111619612).
1-Phosphatidyl-1D-myo-inositol 3-phosphate => 1-Phosphatidyl-D-myo-inositol. 1-Phosphatidyl-1D-myo-inositol 3-phosphate + H2O <=> 1-Phosphatidyl-D-myo-inositol + Orthophosphate (R03363, EC 3.1.3.67). Catalysed by phosphatidylinositol-3,4,5-trisphosphate 3-phosphatase and dual-specificity protein phosphatase PTEN: 111622749.
Phosphatidylinositol-3,4,5-trisphosphate => 1-Phosphatidyl-D-myo-inositol 4,5-bisphosphate. Phosphatidylinositol-3,4,5-trisphosphate + H2O <=> 1-Phosphatidyl-D-myo-inositol 4,5-bisphosphate + Orthophosphate (R04513, EC 3.1.3.67). Catalysed by phosphatidylinositol-3,4,5-trisphosphate 3-phosphatase and dual-specificity protein phosphatase PTEN: 111622749.
1-Phosphatidyl-D-myo-inositol 4,5-bisphosphate => 1-Phosphatidyl-1D-myo-inositol 4-phosphate. 1-Phosphatidyl-D-myo-inositol 4,5-bisphosphate + H2O <=> 1-Phosphatidyl-1D-myo-inositol 4-phosphate + Orthophosphate (R04404, EC 3.1.3.36). Catalysed by inositol polyphosphate 5-phosphatase INPP5B/F: 111628197; inositol polyphosphate 5-phosphatase INPP5E: INPP5E (111612776); synaptojanin: Synj (111641377).
1-Phosphatidyl-1D-myo-inositol 4-phosphate => 1-Phosphatidyl-1D-myo-inositol 3,4-bisphosphate. ATP + 1-Phosphatidyl-1D-myo-inositol 4-phosphate <=> ADP + 1-Phosphatidyl-1D-myo-inositol 3,4-bisphosphate (R05795, EC 2.7.1.154). Catalysed by phosphatidylinositol-4-phosphate 3-kinase: Pi3K68D.
1-Phosphatidyl-1D-myo-inositol 3-phosphate => 1-Phosphatidyl-1D-myo-inositol 3,5-bisphosphate. ATP + 1-Phosphatidyl-1D-myo-inositol 3-phosphate <=> ADP + 1-Phosphatidyl-1D-myo-inositol 3,5-bisphosphate (R05802, EC 2.7.1.150). Catalysed by 1-phosphatidylinositol-3-phosphate 5-kinase: 111623368.
1-Phosphatidyl-1D-myo-inositol 3,5-bisphosphate => 1-Phosphatidyl-1D-myo-inositol 5-phosphate. 1-Phosphatidyl-1D-myo-inositol 3,5-bisphosphate + H2O <=> 1-Phosphatidyl-1D-myo-inositol 5-phosphate + Orthophosphate (R10928, EC 3.1.3.95). Catalysed by myotubularin-related protein 1/2: mtm (111613276); myotubularin-related protein 3/4: 111635179; myotubularin-related protein 6/7/8: 111642263; myotubularin-related protein 14: EDTP (111621344).
1-Phosphatidyl-1D-myo-inositol 5-phosphate => 1-Phosphatidyl-D-myo-inositol 4,5-bisphosphate. ATP + 1-Phosphatidyl-1D-myo-inositol 5-phosphate <=> ADP + 1-Phosphatidyl-D-myo-inositol 4,5-bisphosphate (R05803, EC 2.7.1.149). Catalysed by 1-phosphatidylinositol-5-phosphate 4-kinase: 111625914.
1-Phosphatidyl-D-myo-inositol 4,5-bisphosphate => Phosphatidylinositol-3,4,5-trisphosphate. ATP + 1-Phosphatidyl-D-myo-inositol 4,5-bisphosphate <=> ADP + Phosphatidylinositol-3,4,5-trisphosphate (R04545, EC 2.7.1.153). Catalysed by phosphatidylinositol-4,5-bisphosphate 3-kinase catalytic subunit alpha/beta/delta: Pi3K92E (111629891), 111639926.
Phosphatidylinositol-3,4,5-trisphosphate => 1-Phosphatidyl-1D-myo-inositol 3,4-bisphosphate. Phosphatidylinositol-3,4,5-trisphosphate + H2O <=> 1-Phosphatidyl-1D-myo-inositol 3,4-bisphosphate + Orthophosphate (R09827, EC 3.1.3.36). Catalysed by inositol polyphosphate 5-phosphatase INPP5B/F: 111628197; inositol polyphosphate 5-phosphatase INPP5E: INPP5E; synaptojanin: Synj.
1-Phosphatidyl-1D-myo-inositol 3,5-bisphosphate => 1-Phosphatidyl-1D-myo-inositol 3-phosphate. 1-Phosphatidyl-1D-myo-inositol 3,5-bisphosphate + H2O <=> 1-Phosphatidyl-1D-myo-inositol 3-phosphate + Orthophosphate (R12124, EC 3.1.3.-). Catalysed by phosphatidylinositol 3,5-bisphosphate 5-phosphatase: 111618610.
1-Phosphatidyl-1D-myo-inositol 4-phosphate => 1-Phosphatidyl-D-myo-inositol. 1-Phosphatidyl-1D-myo-inositol 4-phosphate + H2O <=> 1-Phosphatidyl-D-myo-inositol + Orthophosphate (R11680, EC 3.1.3.-). Catalysed by phosphatidylinositol 4-phosphatase: 111615130, 111616513, 111634424, 111640404; phosphatidylinositol 4-phosphatase: 111615129, 111623733, 111642251.
D-myo-Inositol 1,4,5-trisphosphate => 1D-myo-Inositol 1,4-bisphosphate. D-myo-Inositol 1,4,5-trisphosphate + H2O <=> 1D-myo-Inositol 1,4-bisphosphate + Orthophosphate (R03394, EC 3.1.3.56). Catalysed by inositol polyphosphate 5-phosphatase INPP5A: 5PtaseI.
1D-myo-Inositol 1,4-bisphosphate => myo-Inositol 4-phosphate. 1D-myo-Inositol 1,4-bisphosphate + H2O <=> myo-Inositol 4-phosphate + Orthophosphate (R03393, EC 3.1.3.57). Catalysed by inositol polyphosphate 1-phosphatase: Ipp.
myo-Inositol 4-phosphate => myo-Inositol. myo-Inositol 4-phosphate + H2O <=> myo-Inositol + Orthophosphate (R01186, EC 3.1.3.25). Catalysed by myo-inositol-1(or 4)-monophosphatase: 111636143.
D-myo-Inositol 1,4,5-trisphosphate => 1D-myo-Inositol 1,4,5,6-tetrakisphosphate. ATP + D-myo-Inositol 1,4,5-trisphosphate <=> ADP + 1D-myo-Inositol 1,4,5,6-tetrakisphosphate (R05800, EC 2.7.1.151). Catalysed by inositol-polyphosphate multikinase: 111638123.
1D-myo-Inositol 1,4,5,6-tetrakisphosphate => 1D-myo-Inositol 1,3,4,5,6-pentakisphosphate. ATP + 1D-myo-Inositol 1,4,5,6-tetrakisphosphate <=> ADP + 1D-myo-Inositol 1,3,4,5,6-pentakisphosphate (R05801, EC 2.7.1.151). Catalysed by inositol-polyphosphate multikinase: 111638123.
1D-myo-Inositol 1,3,4-trisphosphate => 1D-myo-Inositol 1,3,4,5-tetrakisphosphate. ATP + 1D-myo-Inositol 1,3,4-trisphosphate <=> ADP + 1D-myo-Inositol 1,3,4,5-tetrakisphosphate (R03428, EC 2.7.1.159). Catalysed by inositol-1,3,4-trisphosphate 5/6-kinase / inositol-tetrakisphosphate 1-kinase: 111635823.
Phytic acid => 1-Diphosinositol pentakisphosphate. ATP + Phytic acid <=> ADP + 1-Diphosinositol pentakisphosphate (R05799, EC 2.7.4.24). Catalysed by inositol-hexakisphosphate/diphosphoinositol-pentakisphosphate 1-kinase: 111636499.
1-Diphosinositol pentakisphosphate => 1D-myo-Inositol 1,5-bis(diphosphate) 2,3,4,6-tetrakisphosphate. ATP + 1-Diphosinositol pentakisphosphate <=> ADP + 1D-myo-Inositol 1,5-bis(diphosphate) 2,3,4,6-tetrakisphosphate (R10548, EC 2.7.4.21). Catalysed by inositol-hexakisphosphate 5-kinase: 111614754, 111627421.
Phytic acid => 5-PP-InsP5. ATP + Phytic acid <=> ADP + 5-PP-InsP5 (R09087, EC 2.7.4.21). Catalysed by inositol-hexakisphosphate 5-kinase: 111614754, 111627421.
5-PP-InsP5 => 1D-myo-Inositol 1,5-bis(diphosphate) 2,3,4,6-tetrakisphosphate. ATP + 5-PP-InsP5 <=> ADP + 1D-myo-Inositol 1,5-bis(diphosphate) 2,3,4,6-tetrakisphosphate (R08964, EC 2.7.4.24). Catalysed by inositol-hexakisphosphate/diphosphoinositol-pentakisphosphate 1-kinase: 111636499.
1D-myo-Inositol 3,4,5,6-tetrakisphosphate <=> 1D-myo-Inositol 1,3,4,5,6-pentakisphosphate. ATP + 1D-myo-Inositol 3,4,5,6-tetrakisphosphate <=> ADP + 1D-myo-Inositol 1,3,4,5,6-pentakisphosphate (R03479, EC 2.7.1.134). Catalysed by inositol-1,3,4-trisphosphate 5/6-kinase / inositol-tetrakisphosphate 1-kinase: 111635823.
D-Glucose 6-phosphate <=> 1D-myo-Inositol 3-phosphate (R07324, EC 5.5.1.4). Catalysed by myo-inositol-1-phosphate synthase: 111619590, 111619591.
1D-chiro-Inositol <=> 1-Keto-D-chiro-inositol. 1D-chiro-Inositol + NAD+ <=> 1-Keto-D-chiro-inositol + NADH + H+ (R09951, EC 1.1.1.369). Catalysed by myo-inositol 2-dehydrogenase / D-chiro-inositol 1-dehydrogenase: 111637468.

Modules complete in this genome
Inositol phosphate metabolism, PI=> PIP2 => Ins(1,4,5)P3 => Ins(1,3,4,5)P4 (M00130)
